Thiamine diphosphate biosynthesis in Acinetobacter halotolerans

Class: Cofactor biosynthesis. Proteins placed by automatic annotation (unreviewed entries).

Sub-pathway: 4-methyl-5-(2-phosphoethyl)-thiazole from 5-(2-hydroxyethyl)-4-methylthiazole
Step 1 of 1: hydroxyethylthiazole kinase (EC 2.7.1.50). Genes: thiM (EXE30_12720, A0A4V2DAQ2)
  5-(2-hydroxyethyl)-4-methylthiazole + ATP = 4-methyl-5-(2-phosphooxyethyl)-thiazole + ADP + H(+) [RHEA:24212]

Sub-pathway: thiamine phosphate from 4-amino-2-methyl-5-diphosphomethylpyrimidine and 4-methyl-5-(2-phosphoethyl)-thiazole
Step 1 of 1: thiamine phosphate synthase (EC 2.5.1.3). Genes: thiE (EXE30_07155, A0A4Q6XAB1)
  4-methyl-5-(2-phosphooxyethyl)-thiazole + 4-amino-2-methyl-5-(diphosphooxymethyl)pyrimidine + H(+) = thiamine phosphate + diphosphate [RHEA:22328]
  2-[(2R,5Z)-2-carboxy-4-methylthiazol-5(2H)-ylidene]ethyl phosphate + 4-amino-2-methyl-5-(diphosphooxymethyl)pyrimidine + 2 H(+) = thiamine phosphate + CO2 + diphosphate [RHEA:47844]
  2-(2-carboxy-4-methylthiazol-5-yl)ethyl phosphate + 4-amino-2-methyl-5-(diphosphooxymethyl)pyrimidine + 2 H(+) = thiamine phosphate + CO2 + diphosphate [RHEA:47848]

Sub-pathway: thiamine diphosphate from thiamine phosphate
Step 1 of 1: thiamine-phosphate kinase (EC 2.7.4.16). Genes: thiL (EXE30_00255, A0A4Q6XLN2)
  thiamine phosphate + ATP = thiamine diphosphate + ADP [RHEA:15913]

Not placed at a step:
Member: phosphomethylpyrimidine synthase (EC 4.1.99.17). Genes: thiC (EXE30_13885, A0A4V2DAN6)
  5-amino-1-(5-phospho-beta-D-ribosyl)imidazole + S-adenosyl-L-methionine = 4-amino-2-methyl-5-(phosphooxymethyl)pyrimidine + CO + 5'-deoxyadenosine + formate + L-methionine + 3 H(+) [RHEA:24840]
Member: thiazole synthase (EC 2.8.1.10). Genes: thiG (EXE30_06085, A0A4Q6XB93)
  [ThiS sulfur-carrier protein]-C-terminal-Gly-aminoethanethioate + 2-iminoacetate + 1-deoxy-D-xylulose 5-phosphate = [ThiS sulfur-carrier protein]-C-terminal Gly-Gly + 2-[(2R,5Z)-2-carboxy-4-methylthiazol-5(2H)-ylidene]ethyl phosphate + 2 H2O + H(+) [RHEA:26297]
Member: aminopyrimidine aminohydrolase (EC 3.5.99.2). Genes: tenA (EXE30_00775, A0A4Q6XCM8)
  4-amino-5-aminomethyl-2-methylpyrimidine + H2O = 4-amino-5-hydroxymethyl-2-methylpyrimidine + NH4(+) [RHEA:31799]
  thiamine + H2O = 5-(2-hydroxyethyl)-4-methylthiazole + 4-amino-5-hydroxymethyl-2-methylpyrimidine + H(+) [RHEA:17509]
Other members. Genes: EXE30_08570 (A0A4Q6XB56), thiO (EXE30_06320, A0A4Q6XBA7)
